Organism: Rhodosalinus halophilus. Proteins placed by automatic annotation (unreviewed entries).

Sub-pathway: CoA from (R)-pantothenate
Step 1 of 5: pantothenate kinase (EC 2.7.1.33). Genes: coaX (DRV85_02600, A0A365UEA7)
  (R)-pantothenate + ATP = (R)-4'-phosphopantothenate + ADP + H(+) [RHEA:16373]
Step 3 of 5: phosphopantothenoylcysteine decarboxylase (EC 4.1.1.36); phosphopantothenate--cysteine ligase (CTP) (EC 6.3.2.5). Genes: coaBC (DRV85_03310, A0A365UEC4)
  N-[(R)-4-phosphopantothenoyl]-L-cysteine + H(+) = (R)-4'-phosphopantetheine + CO2 [RHEA:16793]
  (R)-4'-phosphopantothenate + L-cysteine + CTP = N-[(R)-4-phosphopantothenoyl]-L-cysteine + CMP + diphosphate + H(+) [RHEA:19397]
Step 4 of 5: pantetheine-phosphate adenylyltransferase (EC 2.7.7.3). Genes: coaD (DRV85_10790, A0A365U8L3)
  (R)-4'-phosphopantetheine + ATP + H(+) = 3'-dephospho-CoA + diphosphate [RHEA:19801]
Step 5 of 5: dephospho-CoA kinase (EC 2.7.1.24). Genes: coaE (DRV85_12005, A0A365U9C7)
  3'-dephospho-CoA + ATP = ADP + CoA + H(+) [RHEA:18245]

Pathway: coenzyme A biosynthesis (cofactor biosynthesis) in Rhodosalinus halophilus.
